Protein homeostasis > protein quality control > cytosolic  Hsp70 chaperone system > co-chaperone (Hsp40)
Cucumis sativus, MapMan bin assignment (MapMan store resource 536)

Identifier: 19.1.5.2
Parent bin: Protein homeostasis > protein quality control > cytosolic  Hsp70 chaperone system

Genes assigned to this bin (12):
- csav3_1g007990
- csav3_1g044020
- csav3_2g014990
- csav3_2g034440
- csav3_3g033760
- csav3_3g046680
- csav3_4g037840
- csav3_5g032190
- csav3_5g035180
- csav3_6g031130
- csav3_6g050390
- csav3_7g003110
